Receptor: AGP5
Organism: Arabidopsis thaliana
Protein name: Classical arabinogalactan protein 5

Ligands in cell-cell communication lists:
1. PNP-A: listed by PlantPhoneDB; from STRING